Organism: Marchantia polymorpha
Source: MapMan bin assignment (MapMan store resource 538)

Genes assigned to this bin (1):
- mapoly0038s0059

MapMan bin: RNA biosynthesis > RNA polymerase II-dependent transcription > transcription initiation > TATA box-binding protein (TBP) regulation > TBP-associated factor (MOT1)
Identifier: 15.3.3.6.2
Parent bin: RNA biosynthesis > RNA polymerase II-dependent transcription > transcription initiation > TATA box-binding protein (TBP) regulation
